DUMP biosynthesis in Collinsella tanakaei YIT 12063

Class: Pyrimidine metabolism. Proteins placed by automatic annotation (unreviewed entries).

Sub-pathway: dUMP from dCTP
Step 1 of 1: dCTP deaminase (dUMP-forming) (EC 3.5.4.30). Genes: dcd (HMPREF9452_01418, G1WJA5)
  dCTP + 2 H2O = dUMP + NH4(+) + diphosphate [RHEA:19205]

Sub-pathway: dUMP from dCTP (dUTP route)
Step 2 of 2: dUTP diphosphatase (EC 3.6.1.23). Genes: dut (HMPREF9452_00295, G1WG32)
  dUTP + H2O = dUMP + diphosphate + H(+) [RHEA:10248]
